Pathway: Drug metabolism - other enzymes - Siniperca chuatsi (mandarin fish)
KEGG pathway schu00983
Organism: Siniperca chuatsi (mandarin fish) (Eukaryotes > Animals > Fishes > other Teleostei)
The steps and any description are KEGG's general ones. This genome's genes are matched to them by orthology.
Class: Metabolism > Xenobiotics biodegradation and metabolism

Reactions:
  5'-Deoxy-5-fluorocytidine => Doxifluridine (JP19/INN). 5'-Deoxy-5-fluorocytidine + H2O <=> 5'-Deoxy-5-fluorouridine + Ammonia (R08221, EC 3.5.4.5). Catalysed by cytidine deaminase: cdab (122868304), zgc:103586 (122870367).
  Doxifluridine (JP19/INN) => Fluorouracil (JP19/USP/INN). 5'-Deoxy-5-fluorouridine + Orthophosphate <=> 5-FU + 5-Deoxyribose-1-phosphate (R08222, EC 2.4.2.4). Catalysed by thymidine phosphorylase: 122870959.
  Fluorouracil (JP19/USP/INN) => 5,6-Dihydro-5-fluorouracil. 5-FU + NADPH + H+ <=> 5,6-Dihydro-5-fluorouracil + NADP+ (R08226, EC 1.3.1.2). Catalysed by dihydropyrimidine dehydrogenase (NADP+): dpydb (122887097).
  5,6-Dihydro-5-fluorouracil => alpha-Fluoro-beta-ureidopropionic acid. 5,6-Dihydro-5-fluorouracil + H2O <=> alpha-Fluoro-beta-ureidopropionic acid (R08227, EC 3.5.2.2). Catalysed by dihydropyrimidinase: dpys (122881642).
  alpha-Fluoro-beta-ureidopropionic acid => alpha-Fluoro-beta-alanine. alpha-Fluoro-beta-ureidopropionic acid + H2O <=> alpha-Fluoro-beta-alanine + CO2 + Ammonia (R08228, EC 3.5.1.6). Catalysed by beta-ureidopropionase: upb1 (122877055).
  Fluorouracil (JP19/USP/INN) <=> 5-Fluorouridine. 5-FU + alpha-D-Ribose 1-phosphate <=> 5-Fluorouridine + Orthophosphate (R08229, EC 2.4.2.3). Catalysed by uridine phosphorylase: upp1 (122881333), upp2 (122885442).
  5-Fluorouridine => 5-Fluorouridine monophosphate. 5-Fluorouridine + ATP <=> 5-Fluorouridine monophosphate + ADP (R08232, EC 2.7.1.48). Catalysed by uridine kinase: si:ch211-243j20.2 (122863010), uck1 (122865686), uck2a (122877267), uckl1b (122883301), uck2b (122887541).
  5-Fluorouridine monophosphate => 5-Fluorouridine diphosphate. ATP + 5-Fluorouridine monophosphate <=> ADP + 5-Fluorouridine diphosphate (R11891, EC 2.7.4.14). Catalysed by UMP-CMP kinase: cmpk1 (122887311).
  5-Fluorouridine diphosphate => 5-Fluorodeoxyuridine diphosphate. 5-Fluorodeoxyuridine diphosphate + Thioredoxin disulfide + H2O <=> 5-Fluorouridine diphosphate + Thioredoxin (R11893, EC 1.17.4.1). Catalysed by ribonucleoside-diphosphate reductase subunit M2: 122862664, 122862665, rrm2b (122863866).
  5-Fluorodeoxyuridine triphosphate => 5-Fluorodeoxyuridine monophosphate. 5-Fluorodeoxyuridine triphosphate + H2O <=> 5-Fluorodeoxyuridine monophosphate + Diphosphate (R11896, EC 3.6.1.23). Catalysed by dUTP diphosphatase: dut (122874334).
  5-Fluorodeoxyuridine monophosphate => 5-Fluorodeoxyuridine diphosphate. ATP + 5-Fluorodeoxyuridine monophosphate <=> ADP + 5-Fluorodeoxyuridine diphosphate (R11892, EC 2.7.4.14). Catalysed by UMP-CMP kinase: cmpk1.
  Fluorouracil (JP19/USP/INN) <=> Floxuridine (USP/INN). 5-FU + 2-Deoxy-D-ribose 1-phosphate <=> 5-Fluorodeoxyuridine + Orthophosphate (R08230, EC 2.4.2.4). Catalysed by thymidine phosphorylase: 122870959.
  Floxuridine (USP/INN) => 5-Fluorodeoxyuridine monophosphate. 5-Fluorodeoxyuridine + ATP <=> 5-Fluorodeoxyuridine monophosphate + ADP (R08233, EC 2.7.1.21). Catalysed by thymidine kinase: tk1 (122873975), tk2 (122883910).
  Fluorouracil (JP19/USP/INN) => 5-Fluorouridine monophosphate. 5-FU + 5-Phospho-alpha-D-ribose 1-diphosphate <=> 5-Fluorouridine monophosphate + Diphosphate (R08231, EC 2.4.2.10). Catalysed by uridine monophosphate synthetase: umps (122885786).
  Mercaptopurine (INN) => 6-Thiourate. 6-Mercaptopurine + 2 H2O + 2 Oxygen <=> 6-Thiourate + 2 Hydrogen peroxide (R08235, EC 1.17.3.2). Catalysed by xanthine dehydrogenase/oxidase: xdh (122871886).
  Mercaptopurine (INN) => 6-Methylmercaptopurine. 6-Mercaptopurine + S-Adenosyl-L-methionine <=> 6-Methylmercaptopurine + S-Adenosyl-L-homocysteine (R08236, EC 2.1.1.67). Catalysed by thiopurine S-methyltransferase: 122863827.
  6-Methylmercaptopurine => 6-Methylthiopurine 5'-monophosphate ribonucleotide. 6-Methylmercaptopurine + 5-Phospho-alpha-D-ribose 1-diphosphate <=> 6-Methylthiopurine 5'-monophosphate ribonucleotide + Diphosphate (R08238, EC 2.4.2.8). Catalysed by hypoxanthine phosphoribosyltransferase: hprt1l (122875018), hprt1 (122879808).
  Mercaptopurine (INN) => 6-Thioinosine-5'-monophosphate. 6-Mercaptopurine + 5-Phospho-alpha-D-ribose 1-diphosphate <=> 6-Thioinosine-5'-monophosphate + Diphosphate (R08237, EC 2.4.2.8). Catalysed by hypoxanthine phosphoribosyltransferase: hprt1l, hprt1.
  6-Thioinosine-5'-monophosphate => 6-Methylthiopurine 5'-monophosphate ribonucleotide. 6-Thioinosine-5'-monophosphate + S-Adenosyl-L-methionine <=> 6-Methylthiopurine 5'-monophosphate ribonucleotide + S-Adenosyl-L-homocysteine (R08239, EC 2.1.1.67). Catalysed by thiopurine S-methyltransferase: 122863827.
  6-Thioinosine-5'-monophosphate => 6-Thioxanthine 5'-monophosphate. 6-Thioinosine-5'-monophosphate + NAD+ + H2O <=> 6-Thioxanthine 5'-monophosphate + NADH + H+ (R08240, EC 1.1.1.205). Catalysed by IMP dehydrogenase: impdh1b (122871111), impdh1a (122875536), impdh2 (122883551).
  6-Thioxanthine 5'-monophosphate => 6-Thioguanosine monophosphate. 6-Thioxanthine 5'-monophosphate + ATP + L-Glutamine + H2O <=> 6-Thioguanosine monophosphate + AMP + Diphosphate + L-Glutamate (R08244, EC 6.3.5.2). Catalysed by GMP synthase (glutamine-hydrolysing): gmps (122879590).
  6-Thioguanosine monophosphate => 6-Methylthioguanosine monophosphate. 6-Thioguanosine monophosphate + S-Adenosyl-L-methionine <=> 6-Methylthioguanosine monophosphate + S-Adenosyl-L-homocysteine (R08246, EC 2.1.1.67). Catalysed by thiopurine S-methyltransferase: 122863827.
  6-Mercaptopurine ribonucleoside triphosphate => 6-Thioinosine-5'-monophosphate. 6-Mercaptopurine ribonucleoside triphosphate + H2O <=> 6-Thioinosine-5'-monophosphate + Diphosphate (R08243, EC 3.6.1.66). Catalysed by XTP/dITP diphosphohydrolase: itpa (122877142).
  Tioguanine (INN) => 6-Thioguanosine monophosphate. Thioguanine + 5-Phospho-alpha-D-ribose 1-diphosphate <=> 6-Thioguanosine monophosphate + Diphosphate (R08245, EC 2.4.2.8). Catalysed by hypoxanthine phosphoribosyltransferase: hprt1l, hprt1.
  Isoniazid (JP19/USP/INN) => N-Acetylisoniazid. Acetyl-CoA + Isoniazid <=> CoA + N-Acetylisoniazid (R08248, EC 2.3.1.5). Catalysed by arylamine N-acetyltransferase: 122864443.
  Acetylhydrazine => N,N'-Diacetylhydrazine. Acetyl-CoA + Acetylhydrazine <=> CoA + N,N'-Diacetylhydrazine (R08250, EC 2.3.1.5). Catalysed by arylamine N-acetyltransferase: 122864443.
  Hydrazine => Acetylhydrazine. Acetyl-CoA + Hydrazine <=> CoA + Acetylhydrazine (R11902, EC 2.3.1.5). Catalysed by arylamine N-acetyltransferase: 122864443.
  Hepatotoxins => R-S-Glutathione. Hepatotoxins + Glutathione <=> R-S-Glutathione (R11905, EC 2.5.1.18). Catalysed by glutathione S-transferase: mgst3b (122862427), 122864164, 122864166, gstt1b (122873391), gstt1a (122875740), gstt2 (122876013), 122883765, 122884398, gsta.1 (122884432), mgst3a (122887562).
  SN-38 => SN38 glucuronide. SN-38 + UDP-glucuronate <=> SN38 glucuronide + UDP (R08259, EC 2.4.1.17). Catalysed by glucuronosyltransferase: 122866103, 122874732, 122875844, 122886110, 122886609, ugt5d1 (122888689).
  SN38 glucuronide => SN-38. SN38 glucuronide + H2O <=> SN-38 + D-Glucuronate (R08260, EC 3.2.1.31). Catalysed by beta-glucuronidase: gusb (122888439).
